1-deoxy-D-xylulose 5-phosphate biosynthesis in Amycolatopsis japonica

Class: Metabolic intermediate biosynthesis. Proteins placed by automatic annotation (unreviewed entries).

Sub-pathway: 1-deoxy-D-xylulose 5-phosphate from D-glyceraldehyde 3-phosphate and pyruvate
Step 1 of 1: 1-deoxy-D-xylulose-5-phosphate synthase (EC 2.2.1.7). Genes: dxs (AJAP_25810, A0A075V026)
  D-glyceraldehyde 3-phosphate + pyruvate + H(+) = 1-deoxy-D-xylulose 5-phosphate + CO2 [RHEA:12605]
